Organism: Stappia sediminis. Proteins placed by automatic annotation (unreviewed entries).

Member: molybdopterin synthase (EC 2.8.1.12). Genes: GR183_00515 (A0A7X3LQR8)
  2 [molybdopterin-synthase sulfur-carrier protein]-C-terminal-Gly-aminoethanethioate + cyclic pyranopterin phosphate + H2O = molybdopterin + 2 [molybdopterin-synthase sulfur-carrier protein]-C-terminal Gly-Gly + 2 H(+) [RHEA:26333]
Member: molybdopterin molybdotransferase (EC 2.10.1.1). Genes: GR183_21045 (A0A7X3LYF1), GR183_18995 (A0A7X3S9P6)
  adenylyl-molybdopterin + molybdate = Mo-molybdopterin + AMP + H(+) [RHEA:35047]
Member: GTP 3',8-cyclase (EC 4.1.99.22). Genes: moaA (GR183_20315, A0A7X3S9W1)
  GTP + AH2 + S-adenosyl-L-methionine = (8S)-3',8-cyclo-7,8-dihydroguanosine 5'-triphosphate + 5'-deoxyadenosine + L-methionine + A + H(+) [RHEA:49576]
Member: cyclic pyranopterin monophosphate synthase (EC 4.6.1.17). Genes: moaC (GR183_18990, A0A7X3S9M3)
  (8S)-3',8-cyclo-7,8-dihydroguanosine 5'-triphosphate = cyclic pyranopterin phosphate + diphosphate [RHEA:49580]
Other members. Genes: moaB (GR183_14255, A0A7X3S8Q5)

Pathway: molybdopterin biosynthesis (cofactor biosynthesis) in Stappia sediminis.
